Organism: Eurypyga helias. Proteins placed by automatic annotation (unreviewed entries).

Member: cholesterol monooxygenase (side-chain-cleaving) (EC 1.14.15.6). Genes: N326_05057 (A0A093IQT6)
  6 reduced [adrenodoxin] + cholesterol + 3 O2 + 6 H(+) = 4-methylpentanal + pregnenolone + 6 oxidized [adrenodoxin] + 4 H2O [RHEA:35739]

Pathway: C21-steroid hormone metabolism (lipid metabolism) in Eurypyga helias.
